Urea degradation in Bradyrhizobium oligotrophicum S58

Class: Nitrogen metabolism. Proteins placed by automatic annotation (unreviewed entries).

Sub-pathway: CO(2) and NH(3) from urea (urease route)
Step 1 of 1: urease (EC 3.5.1.5). Genes: S58_35710 (M4Z7M4), ureA (S58_65900, M4ZFD5), ureC (S58_65870, M4ZFK6), ureB (S58_65890, M4ZGB2), ureA (S58_35720, M4ZTE5)
  urea + 2 H2O + H(+) = hydrogencarbonate + 2 NH4(+) [RHEA:20557]
